Protoheme biosynthesis in Stackebrandtia nassauensis DSM 44728

Class: Porphyrin-containing compound metabolism. Proteins placed by automatic annotation (unreviewed entries).

Member: coproporphyrinogen III oxidase (coproporphyrin-forming) (EC 1.3.3.15). Genes: Snas_3928 (D3PZP6)
  coproporphyrinogen III + 3 O2 = coproporphyrin III + 3 H2O2 [RHEA:43436]
Member: coproporphyrin ferrochelatase (EC 4.99.1.9). Genes: cpfC (Snas_2498, D3Q500)
  Fe-coproporphyrin III + 2 H(+) = coproporphyrin III + Fe(2+) [RHEA:49572]
